Threonine biosynthesis in Alkalibacter rhizosphaerae ES005

Genome GCF_017352215.1 (Clostridia); 2 of 3 orthologous groups present.

- ThrB, Homoserine kinase (COG0083; EC 2.7.1.39): J0B03_RS02580 (WP_207300315.1, 303 aa)
- ThrC, Threonine synthase (COG0498; EC 4.2.3.1): J0B03_RS02575 (WP_207300314.1, 488 aa)
Not found in this genome: SrkA (COG2334)
